Pathway: Nicotinate and nicotinamide metabolism - Citrobacter telavivensis
KEGG pathway ctel00760
Organism: Citrobacter telavivensis (Prokaryotes > Bacteria > Enterobacteria > Citrobacter)
Genes are placed on KEGG's reference pathway by orthology. The organism may not use every step.
Class: Metabolism > Metabolism of cofactors and vitamins

NAD biosynthesis, aspartate => quinolinate => NAD (module M00115, complete in this genome)
1) L-Aspartate => Iminoaspartate. L-Aspartate + Oxygen <=> Iminoaspartate + Hydrogen peroxide (R00481, EC 1.4.3.16). Catalysed by L-aspartate oxidase: nadB (GBC03_10860).
2) Iminoaspartate => Quinolinate. Quinolinate + 2 H2O + Orthophosphate <=> Iminoaspartate + Glycerone phosphate (R04292, EC 2.5.1.72). Catalysed by quinolinate synthase: nadA (GBC03_21880).
3) Quinolinate => Nicotinate D-ribonucleotide. Nicotinate D-ribonucleotide + Diphosphate + CO2 <=> Quinolinate + 5-Phospho-alpha-D-ribose 1-diphosphate (R03348, EC 2.4.2.19). Catalysed by nicotinate-nucleotide pyrophosphorylase (carboxylating): nadC (GBC03_25300).
4) Nicotinate D-ribonucleotide <=> Deamino-NAD+. ATP + Nicotinate D-ribonucleotide <=> Diphosphate + Deamino-NAD+ (R03005, EC 2.7.7.1, 2.7.7.18). Catalysed by nicotinate-nucleotide adenylyltransferase: nadD (GBC03_22725); HTH-type transcriptional regulator, transcriptional repressor of NAD biosynthesis genes: nadR (GBC03_08675).
5) Deamino-NAD+ => NAD+. ATP + Deamino-NAD+ + Ammonia <=> AMP + Diphosphate + NAD+ (R00189, EC 6.3.1.5). Catalysed by NAD+ synthase: nadE (GBC03_18760).

Further reactions
Succinate semialdehyde => Succinate. Succinate semialdehyde + NAD+ + H2O <=> Succinate + NADH + H+ (R00713, EC 1.2.1.16, 1.2.1.24). Catalysed by succinate-semialdehyde dehydrogenase / glutarate-semialdehyde dehydrogenase: gabD (GBC03_10270), GBC03_28395; succinate-semialdehyde dehydrogenase: GBC03_17650.
Succinate semialdehyde => Succinate. Succinate semialdehyde + NADP+ + H2O <=> Succinate + NADPH + H+ (R00714, EC 1.2.1.16, 1.2.1.79). Catalysed by succinate-semialdehyde dehydrogenase / glutarate-semialdehyde dehydrogenase: gabD, GBC03_28395; succinate-semialdehyde dehydrogenase: GBC03_17650.
Nicotinate D-ribonucleotide <=> Nicotinate. Nicotinate D-ribonucleotide + Diphosphate + ADP + Orthophosphate <=> Nicotinate + 5-Phospho-alpha-D-ribose 1-diphosphate + ATP + H2O + H+ (R01724, EC 6.3.4.21). Catalysed by nicotinate phosphoribosyltransferase: pncB (GBC03_20850).
Nicotinate D-ribonucleotide => Nicotinate D-ribonucleoside. Nicotinate D-ribonucleotide + H2O <=> Nicotinate D-ribonucleoside + Orthophosphate (R03346, EC 3.1.3.5). Catalysed by 5'-nucleotidase: nagD (GBC03_22595); 5'/3'-nucleotidase: surE (GBC03_09810); 5'-nucleotidase / UDP-sugar diphosphatase: ushA (GBC03_23485).
Nicotinate D-ribonucleoside <=> Nicotinate. Nicotinate D-ribonucleoside + Orthophosphate <=> Nicotinate + alpha-D-Ribose 1-phosphate + H+ (R02295, EC 2.4.2.1). Catalysed by purine-nucleoside phosphorylase: xapA (GBC03_11940); purine-nucleoside phosphorylase: deoD (GBC03_08650).
Deamino-NAD+ => Nicotinate D-ribonucleotide. Deamino-NAD+ + H2O <=> AMP + Nicotinate D-ribonucleotide (R03004, EC 3.6.1.22, 3.6.1.9). Catalysed by NAD+ diphosphatase: nudC (GBC03_06210); nucleoside triphosphate diphosphatase: mazG (GBC03_09720).
Nicotinamide => Nicotinate. Nicotinamide + H2O <=> Nicotinate + Ammonia (R01268, EC 3.5.1.19). Catalysed by nicotinamidase/pyrazinamidase: pncA (GBC03_18915).
NAD+ => Nicotinamide D-ribonucleotide. NAD+ + H2O <=> AMP + Nicotinamide D-ribonucleotide (R00103, EC 3.6.1.22, 3.6.1.9). Catalysed by NAD+ diphosphatase: nudC; nucleoside triphosphate diphosphatase: mazG.
Nicotinamide D-ribonucleotide <=> NAD+. ATP + Nicotinamide D-ribonucleotide <=> Diphosphate + NAD+ (R00137, EC 2.7.7.1, 2.7.7.18). Catalysed by nicotinate-nucleotide adenylyltransferase: nadD; HTH-type transcriptional regulator, transcriptional repressor of NAD biosynthesis genes: nadR.
NAD+ => NADP+. ATP + NAD+ <=> ADP + NADP+ (R00104, EC 2.7.1.23). Catalysed by NAD+ kinase: nadK (GBC03_10655).
NAD+ <=> NADP+. NADPH + NAD+ <=> NADP+ + NADH (R00112, EC 1.6.1.1). Catalysed by NAD(P) transhydrogenase: GBC03_06020.
NAD+ => Nicotinamide. NAD+ + Histone N6-acetyl-L-lysine + H2O <=> Nicotinamide + Histone-L-lysine + O-Acetyl-ADP-ribose + H+ (R10633, EC 2.3.1.286). Catalysed by NAD-dependent protein deacetylase/lipoamidase: cobB (GBC03_19605).
NAD+ => Nicotinamide. NAD+ + Protein N6-acetyl-L-lysine + H2O <=> Nicotinamide + Protein lysine + O-Acetyl-ADP-ribose + H+ (R10634, EC 2.3.1.286). Catalysed by NAD-dependent protein deacetylase/lipoamidase: cobB.
NAD+ <=> NADP+. NADPH + NAD+ + H+ <=> NADP+ + NADH + H+ (R13176, EC 7.1.1.1). Catalysed by proton-translocating NAD(P)+ transhydrogenase subunit alpha: pntA (GBC03_17935); proton-translocating NAD(P)+ transhydrogenase subunit beta: pntB (GBC03_17930).
Nicotinamide D-ribonucleotide => Nicotinate D-ribonucleotide. Nicotinamide D-ribonucleotide + H2O <=> Nicotinate D-ribonucleotide + Ammonia (R02322, EC 3.5.1.42). Catalysed by nicotinamide-nucleotide amidase: pncC (GBC03_10065).
Nicotinamide D-ribonucleotide => Nicotinamide-beta-riboside. Nicotinamide D-ribonucleotide + H2O <=> Nicotinamide-beta-riboside + Orthophosphate (R02323, EC 3.1.3.5). Catalysed by 5'-nucleotidase: nagD; 5'/3'-nucleotidase: surE; 5'-nucleotidase / UDP-sugar diphosphatase: ushA.
Nicotinamide-beta-riboside <=> Nicotinamide. Nicotinamide-beta-riboside + Orthophosphate <=> Nicotinamide + alpha-D-Ribose 1-phosphate (R02294, EC 2.4.2.1). Catalysed by purine-nucleoside phosphorylase: xapA; purine-nucleoside phosphorylase: deoD.
Nicotinamide-beta-riboside => Nicotinamide D-ribonucleotide. ATP + Nicotinamide-beta-riboside <=> ADP + Nicotinamide D-ribonucleotide (R02324, EC 2.7.1.22). Catalysed by HTH-type transcriptional regulator, transcriptional repressor of NAD biosynthesis genes: nadR.

Modules complete in this genome
NAD biosynthesis, aspartate => quinolinate => NAD (M00115)
